Alternate Carbon and Nitrogen source, Dipeptide Metabolism in Nitrospiraceae bacterium
Subsystem of Nitrospiraceae bacterium isolate NOB01 (Dengtongchu/Genome-metabolic-model), a genome-scale metabolic model of Nitrospiraceae bacterium. It holds 18 reactions and 3 genes.
The model file names no subsystems; reactions are grouped by the subsystem or pathway that their identifiers have in BiGG, VMH, KEGG or MetaCyc, so a group may be only a fragment of its pathway.

- L alaninylhistidine + H2O → L-Alanine + L-Histidine in the cytosol. Aminopeptidase  Ala His, encoded by MEX5214256_1.
- L alaninylleucine + H2O → L-Alanine + L-Leucine in the cytosol. Aminopeptidase  Ala Leu, encoded by MEX5214256_1.
- H2O + Leucylleucine ⇌ 2 L-Leucine in the cytosol. Hydrolysis of Leucylleucine in the small intestine for cellular uptake (EC 3.4.13), encoded by MEX5214256_1.
- L alaninylthreonine + H2O → L-Alanine + L-Threonine in the cytosol. Aminopeptidase  Ala Thr, encoded by MEX5214256_1.
- L alaninyltryptophan + H2O → L-Alanine + L-Tryptophan in the cytosol. Aminopeptidase  Ala Trp, encoded by MEX5214256_1.
- L glycinylglutamine + H2O → L-Glutamine + Glycine in the cytosol. Aminopeptidase  Gly Gln, encoded by MEX5214256_1.
- L glycinylglutamate + H2O → L-Glutamate + Glycine in the cytosol. Aminopeptidase  Gly Glu, encoded by MEX5214256_1.
- L Glycinylmethionine + H2O → Glycine + L-Methionine in the cytosol. Aminopeptidase  Gly Met, encoded by MEX5214256_1.
- L glycinylserine + H2O → Glycine + L-Serine in the cytosol. Aminopeptidase  Gly Ser, encoded by MEX5214256_1.
- H2O + L histidinylglycine → Glycine + L-Histidine in the cytosol. Aminopeptidase  His Gly, encoded by MEX5214256_1.
- H2O + L histidinylhistidine → 2 L-Histidine in the cytosol. Aminopeptidase  His His, encoded by MEX5214256_1.
- Beta Alaninamide + H2O → Beta-Alanine + Ammonium in the cytosol. Beta Alaninamide amidohydrolase, encoded by MEX5215472_1 or MEX5216174_1.
- Beta alanylL alanine + H2O → D-Alanine + L-Alanine in the cytosol. Beta alanine L alanine dipeptidase, encoded by MEX5216174_1.
- Beta alanyl beta alanine + H2O → 2 D-Alanine in the cytosol. Beta alanine beta alanine dipeptidase, encoded by MEX5216174_1.
- Beta alanylL glycine + H2O → D-Alanine + Glycine in the cytosol. Beta alanine L glycine dipeptidase, encoded by MEX5216174_1.
- Beta alanylL leucine + H2O → D-Alanine + L-Leucine in the cytosol. Beta alanine L leucine dipeptidase, encoded by MEX5216174_1.
- Glycylglycine + H2O → 2 Glycine in the cytosol. Hydrolysis of glycylycine for uptake, encoded by MEX5214256_1.
- Glycylphenylalanine + H2O → Glycine + L-Phenylalanine in the cytosol. Hydrolysis of glycylphenylalanine (EC 3.4.11.2), encoded by MEX5214256_1.

Genes: MEX5214256_1, MEX5215472_1, MEX5216174_1